Phospholipid metabolism in Tetragenococcus muriaticus 3MR10-3

Class: Lipid metabolism. Proteins placed by automatic annotation (unreviewed entries).

Member: acyl phosphate:glycerol-3-phosphate acyltransferase (EC 2.3.1.275). Genes: plsY (TMU3MR103_1375, A0A091CCQ1)
  an acyl phosphate + sn-glycerol 3-phosphate = a 1-acyl-sn-glycero-3-phosphate + phosphate [RHEA:34075]
Member: phosphate acyltransferase (EC 2.3.1.274). Genes: plsX (TMU3MR103_1899, A0A091CC29)
  a fatty acyl-[ACP] + phosphate = an acyl phosphate + holo-[ACP] [RHEA:42292]
